Glycine biosynthesis in Polaribacter pectinis

Class: Amino-acid biosynthesis. Proteins placed by automatic annotation (unreviewed entries).

Sub-pathway: glycine from L-serine
Step 1 of 1: glycine hydroxymethyltransferase (EC 2.1.2.1). Genes: glyA (H9W90_04660, A0A7G9LCS1)
  (6R)-5,10-methylene-5,6,7,8-tetrahydrofolate + glycine + H2O = (6S)-5,6,7,8-tetrahydrofolate + L-serine [RHEA:15481]
